# Glycerolipid metabolism - Anopheles coustani
KEGG pathway acos00561
Organism: Anopheles coustani (Eukaryotes > Animals > Insects > Diptera)
Genes are placed on KEGG's reference pathway by orthology. The organism may not use every step.
Only part of this genome's gene assignments is listed here.
Class: Metabolism > Lipid metabolism

Triacylglycerol biosynthesis (module M00089, complete in this genome)
1) sn-Glycerol 3-phosphate => 1-Acyl-sn-glycerol 3-phosphate. sn-Glycerol 3-phosphate + Acyl-CoA <=> 1-Acyl-sn-glycerol 3-phosphate + CoA (R00851, EC 2.3.1.15). Catalysed by glycerol-3-phosphate O-acyltransferase 1/2: mino (131260991).
2) 1-Acyl-sn-glycerol 3-phosphate => Phosphatidate. Phosphatidate + CoA <=> 1-Acyl-sn-glycerol 3-phosphate + Acyl-CoA (R02241, EC 2.3.1.51). Catalysed by lysophosphatidate acyltransferase: 131265831; lysophospholipid acyltransferase 1/2: oys (131266648); lysophosphatidic acid acyltransferase / lysophosphatidylinositol acyltransferase: 131262431.
3) Phosphatidate => 1,2-Diacyl-sn-glycerol. Phosphatidate + H2O <=> 1,2-Diacyl-sn-glycerol + Orthophosphate (R02239, EC 3.1.3.4). Catalysed by phosphatidate phosphatase LPIN: Lpin (131266372); diacylglycerol diphosphate phosphatase / phosphatidate phosphatase: 131261201.
4) 1,2-Diacyl-sn-glycerol => Triacylglycerol. Triacylglycerol + CoA <=> 1,2-Diacyl-sn-glycerol + Acyl-CoA (R02251, EC 2.3.1.20). Catalysed by diacylglycerol O-acyltransferase 1: mdy (131266868).

Acylglycerol degradation (module M00098, complete in this genome)
1) Triacylglycerol => 1,2-Diacyl-sn-glycerol. Triacylglycerol + H2O <=> 1,2-Diacyl-sn-glycerol + Fatty acid (R02250, EC 3.1.1.3). Catalysed by pancreatic triacylglycerol lipase: 131263620, 131268746.
2) 1,2-Diacyl-sn-glycerol => 1-Acylglycerol. 1,2-Diacyl-sn-glycerol + H2O <=> 1-Acylglycerol + Fatty acid (R02687, EC 3.1.1.3). Catalysed by pancreatic triacylglycerol lipase: 131263620, 131268746.
3) 1-Acylglycerol => Glycerol. 1-Acylglycerol + H2O <=> Glycerol + Fatty acid (R01351, EC 3.1.1.23). Catalysed by abhydrolase domain-containing protein 16A: 131263175.

Further reactions
- Glycerol => sn-Glycerol 3-phosphate. ATP + Glycerol <=> ADP + sn-Glycerol 3-phosphate (R00847, EC 2.7.1.30). Catalysed by glycerol kinase: 131271570.
- 1-Acylglycerol => 1-Acyl-sn-glycerol 3-phosphate. ATP + 1-Acylglycerol <=> ADP + 1-Acyl-sn-glycerol 3-phosphate (R02757, EC 2.7.1.94). Catalysed by acylglycerol kinase: Mulk (131261826).
- 1-Acylglycerol => 1,2-Diacyl-sn-glycerol. Acyl-CoA + 1-Acylglycerol <=> CoA + 1,2-Diacyl-sn-glycerol (R03755, EC 2.3.1.22). Catalysed by 2-acylglycerol O-acyltransferase 2: 131267212.
- 1,2-Diacyl-sn-glycerol => Phosphatidate. ATP + 1,2-Diacyl-sn-glycerol <=> ADP + Phosphatidate (R02240, EC 2.7.1.107). Catalysed by diacylglycerol kinase (ATP): 131271615.
- 1-Acylglycerol => 1,2-Diacyl-sn-glycerol. 2,3-Dehydroacyl-CoA + 1-Acylglycerol <=> CoA + 1,2-Diacyl-sn-glycerol (R03756, EC 2.3.1.22). Catalysed by 2-acylglycerol O-acyltransferase 2: 131267212.
- Glycerol <=> D-Glyceraldehyde. Glycerol + NAD+ <=> D-Glyceraldehyde + NADH + H+ (R01036, EC 1.1.1.21). Catalysed by aldehyde reductase: 131272827.
- D-Glyceraldehyde <=> D-Glycerate. D-Glyceraldehyde + NAD+ + H2O <=> D-Glycerate + NADH + H+ (R01752, EC 1.2.1.3). Catalysed by aldehyde dehydrogenase (NAD+): 131266839; aldehyde dehydrogenase family 7 member A1: Aldh7A1 (131267487).
- D-Glycerate => 2-Phospho-D-glycerate. D-Glycerate + ATP <=> 2-Phospho-D-glycerate + ADP (R08572, EC 2.7.1.165). Catalysed by glycerate 2-kinase: 131263001.
- Glycerol <=> D-Glyceraldehyde. Glycerol + NADP+ <=> D-Glyceraldehyde + NADPH + H+ (R01041, EC 1.1.1.2, 1.1.1.21). Catalysed by alcohol dehydrogenase (NADP+): 131261534; aldehyde reductase: 131272827.

Modules complete in this genome
- Acylglycerol degradation (M00098)
- Triacylglycerol biosynthesis (M00089)
